A KEGG organism pathway
Organism: Bradyrhizobium sp. BTAi1 (Prokaryotes > Bacteria > Alphaproteobacteria > Bradyrhizobium)
Projected from a reference pathway through KEGG orthologs, so not all of it need apply to this organism.

[Reaction sequence 1]
1. UDP-glucose => UDP-glucuronate. UDP-glucose + H2O + 2 NAD+ <=> UDP-glucuronate + 2 NADH + 2 H+ (R00286, EC 1.1.1.22). Catalysed by UDPglucose 6-dehydrogenase: rkpK (BBta_7353).
2. UDP-glucuronate <=> UDP-D-galacturonate (R01385, EC 5.1.3.6). Catalysed by UDP-glucuronate 4-epimerase: BBta_5621.

[Further reactions]
- L-Gulonate <=> L-Gulono-1,4-lactone. L-Gulono-1,4-lactone + H2O <=> L-Gulonate (R02933, EC 3.1.1.17). Catalysed by gluconolactonase: BBta_6492, BBta_6274, BBta_4803, BBta_2832, BBta_2929.
- L-Galactose => L-Galactono-1,4-lactone. L-Galactose + NAD+ <=> L-Galactono-1,4-lactone + NADH + H+ (R07675, EC 1.1.1.122). Catalysed by D-threo-aldose 1-dehydrogenase: BBta_1823.
- D-Glucuronolactone <=> D-Glucarate. D-Glucuronolactone + NAD+ + 2 H2O <=> D-Glucarate + NADH + H+ (R02957, EC 1.2.1.3). Catalysed by aldehyde dehydrogenase (NAD+): BBta_7827, BBta_1974, BBta_2831, BBta_3841.
- D-Glucarate <=> 5-Dehydro-4-deoxy-D-glucarate. D-Glucarate <=> 5-Dehydro-4-deoxy-D-glucarate + H2O (R02752, EC 4.2.1.40). Catalysed by glucarate dehydratase: gudD (BBta_6488).
- 5-Dehydro-4-deoxy-D-glucarate <=> 2,5-Dioxopentanoate. 5-Dehydro-4-deoxy-D-glucarate <=> 2,5-Dioxopentanoate + H2O + CO2 (R02279, EC 4.2.1.41). Catalysed by 5-dehydro-4-deoxyglucarate dehydratase: kdgD (BBta_6487).
- 2,5-Dioxopentanoate <=> 2-Oxoglutarate. 2,5-Dioxopentanoate + NADP+ + H2O <=> 2-Oxoglutarate + NADPH + H+ (R00264, EC 1.2.1.3). Catalysed by aldehyde dehydrogenase (NAD+): BBta_7827, BBta_1974, BBta_2831, BBta_3841.
- D-Glucarate <=> 2-Dehydro-3-deoxy-D-glucarate. D-Glucarate <=> 2-Dehydro-3-deoxy-D-glucarate + H2O (R08056, EC 4.2.1.40). Catalysed by glucarate dehydratase: gudD.
- 2-Dehydro-3-deoxy-L-arabinonate <=> 2,5-Dioxopentanoate. 2-Dehydro-3-deoxy-L-arabinonate <=> 2,5-Dioxopentanoate + H2O (R02278, EC 4.2.1.43). Catalysed by 2-keto-3-deoxy-L-arabinonate dehydratase: BBta_2133.
- D-Galacturonate => D-Galactaro-1,5-lactone. D-Galacturonate + NAD+ <=> D-Galactaro-1,5-lactone + NADH + H+ (R10841, EC 1.1.1.203). Catalysed by uronate dehydrogenase: BBta_2833.
- L-Arabinonate <=> 2-Dehydro-3-deoxy-L-arabinonate. L-Arabinonate <=> 2-Dehydro-3-deoxy-L-arabinonate + H2O (R02522, EC 4.2.1.25). Catalysed by L-arabonate dehydrase: BBta_2132.
- D-Galactarate <=> 5-Dehydro-4-deoxy-D-glucarate. D-Galactarate <=> 5-Dehydro-4-deoxy-D-glucarate + H2O (R05608, EC 4.2.1.42). Catalysed by galactarate dehydratase: garD (BBta_6490).

The pathway described above: Ascorbate and aldarate metabolism - Bradyrhizobium sp. BTAi1
KEGG pathway bbt00053
Class: Metabolism > Carbohydrate metabolism

[Modules complete in this genome]
- UDP-GlcA/GalA biosynthesis, UDP-Glc => UDP-GlcA => UDP-GalA (M00999)
